Vesicle trafficking > post-Golgi trafficking > vesicle tethering > RAB-GTPase activities > H-class RAB GTPase
Marchantia polymorpha, MapMan bin assignment (PLAZA 5.0)

Identifier: 22.3.4.1.8
Parent bin: Vesicle trafficking > post-Golgi trafficking > vesicle tethering > RAB-GTPase activities

Genes assigned to this bin (1):
- Mapoly0141s0004
